Transferases: transferring nitrogenous groups (EC 2.6) in the metabolic network rhea_SYNE7 of Synechococcus elongatus (strain ATCC 33912 / PCC 7942 / FACHB-805) (Anacystis nidulans R2)

- pyridoxine 5'-phosphate synthase: 3-amino-2-oxopropyl phosphate + 1-deoxy-D-xylulose 5-phosphate <=> H(+) + pyridoxine 5'-phosphate + phosphate + 2 H2O [generic compartment 1]. Genes: Synpcc7942_1194. EC 2.6.99.2
- adenosylmethionine--8-amino-7-oxononanoate transaminase: (7R,8S)-7,8-diammoniononanoate + S-adenosyl-4-methylsulfanyl-2-oxobutanoate <=> S-adenosyl-L-methionine + (8S)-8-amino-7-oxononanoate [generic compartment 1]. Genes: Synpcc7942_0031. EC 2.6.1.62
- histidinol-phosphate transaminase: 2-oxoglutarate + L-histidinol phosphate <=> 3-(imidazol-4-yl)-2-oxopropyl phosphate + L-glutamate [generic compartment 1]. Genes: Synpcc7942_1030. EC 2.6.1.9
- LL-diaminopimelate aminotransferase: 2-oxoglutarate + (2S,6S)-2,6-diaminopimelate <=> H(+) + (S)-2,3,4,5-tetrahydrodipicolinate + L-glutamate + H2O [generic compartment 1]. Genes: Synpcc7942_0853. EC 2.6.1.83
